Organism: Kordia SMS9, genome GCF_003352465.1 (Bacteroidota); 6 of 13 orthologous groups of one pathway present.

- PanB, Ketopantoate hydroxymethyltransferase (COG0413; EC 2.1.2.11): KORDIASMS9_RS20205 (WP_114904593.1, 272 aa)
  (6R)-5,10-methylene-5,6,7,8-tetrahydrofolate + 3-methyl-2-oxobutanoate + H2O = 2-dehydropantoate + (6S)-5,6,7,8-tetrahydrofolate
- PanD, Aspartate 1-decarboxylase (COG0853; EC 4.1.1.11): KORDIASMS9_RS03545 (WP_114901516.1, 116 aa), KORDIASMS9_RS11905 (WP_114903050.1, 115 aa)
  L-aspartate + H(+) = beta-alanine + CO2
- PanC, Pantothenate synthetase (pantoate--beta-alanine ligase, AMP-forming) (COG0414; EC 6.3.2.1): KORDIASMS9_RS03540 (WP_114901515.1, 282 aa)
  (R)-pantoate + beta-alanine + ATP = (R)-pantothenate + AMP + diphosphate + H(+)
- CoaBC, Phosphopantothenoylcysteine synthetase (COG0452; EC 4.1.1.36;EC 6.3.2.5): KORDIASMS9_RS15645 (WP_114903739.1, 403 aa)
  N-[(R)-4-phosphopantothenoyl]-L-cysteine + H(+) = (R)-4'-phosphopantetheine + CO2; (R)-4'-phosphopantothenate + L-cysteine + CTP = N-[(R)-4-phosphopantothenoyl]-L-cysteine + CMP + diphosphate + H(+)
- CoaD, Phosphopantetheine adenylyltransferase (COG0669; EC 2.7.7.3): KORDIASMS9_RS11210 (WP_114902933.1, 150 aa)
  (R)-4'-phosphopantetheine + ATP + H(+) = 3'-dephospho-CoA + diphosphate
- CoaE, Dephospho-CoA kinase (COG0237; EC 2.7.1.24): KORDIASMS9_RS15695 (WP_114903748.1, 197 aa)
  3'-dephospho-CoA + ATP = ADP + CoA + H(+)
Not found in this genome: PanE (COG1893), GadA (COG0076), aPPS (COG1701), CoaA (COG1072), PanK (COG5146), PoK (COG1829), CAB4 (COG1019)

Pathway or system: Pantothenate/CoA biosynthesis.
